L-lysine degradation via saccharopine pathway in Marinobacter salsuginis

Class: Amino-acid degradation. Proteins placed by automatic annotation (unreviewed entries).

Sub-pathway: glutaryl-CoA from L-lysine
Step 6 of 6: dihydrolipoyllysine-residue succinyltransferase (EC 2.3.1.61). Genes: sucB (MS5N3_30470, A0A5M3PS33)
  N(6)-[(R)-dihydrolipoyl]-L-lysyl-[protein] + succinyl-CoA = N(6)-[(R)-S(8)-succinyldihydrolipoyl]-L-lysyl-[protein] + CoA [RHEA:15213]
